Organism: Proteus mirabilis HI4320. Proteins placed by automatic annotation (unreviewed entries).

Other members. Genes: pacA (PMI2668, B4EY36)

Pathway: alginate biosynthesis (glycan biosynthesis) in Proteus mirabilis HI4320.
